A KEGG organism pathway
Organism: Nonomuraea coxensis (Prokaryotes > Bacteria > Actinomycetota > Nonomuraea)
The steps and any description are KEGG's general ones. This genome's genes are matched to them by orthology.

[Interactions and regulation (reference wiring, genes placed by orthology)]
- Nocox_08040 [MMAB] activates Cob(II)alamin by binding.
- Cobamide coenzyme activates mutA1/mutA2/mutB2.
- Cobamide coenzyme binds Nocox_17305 [MMAA].
- Nocox_17305 [MMAA] binds mutA1/mutA2/mutB2.

[Genes]
- Nocox_08040: Cob(I)yrinic acid a,c-diamide adenosyltransferase [K00798; EC 2.5.1.17]
- Nocox_17305: putative GTPase [K07588; EC 3.6.5.-]
- mutA1 (Nocox_17280): Methylmalonyl-CoA mutase small subunit [K01847; EC 5.4.99.2]
- mutA2 (Nocox_19775): Methylmalonyl-CoA mutase small subunit [K01847; EC 5.4.99.2]
- mutB2 (Nocox_19780): Methylmalonyl-CoA mutase large subunit [K01847; EC 5.4.99.2]
- metH (Nocox_26185): Methionine synthase [K00548; EC 2.1.1.13]

The pathway described above: Cobalamin transport and metabolism - Nonomuraea coxensis
KEGG pathway ncx04980
Class: Organismal Systems > Digestive system
